One subsystem of AGORA2 Actinomyces graevenitzii C83, a genome-scale metabolic model of Actinomyces graevenitzii C83, version 2.01: 7 reactions and 7 genes.

reaction | equation | compartment | EC | gene rule | PMID
Alanine Racemase | L-alanine <=> D-alanine | cytosol | 5.1.1.1 | 435830.3.1522.peg | -
D-alanine--D-alanine ligase (EC 6.3.2.4) | 2 D-alanine + ATP => ADP + D-Alanyl-D-alanine + proton + hydrogenphosphate | cytosol | 6.3.2.4 | - | -
Argininosuccinate Lyase | N(omega)-(L-Arginino)succinate <=> L-arginine + Fumarate | cytosol | 4.3.2.1 | 435830.3.1209_25.peg | -
N-Acetyl-L-Aspartate Amidohydrolase | N-acetyl-L-aspartate(2-) + Water => Acetate + L-aspartate | cytosol | 3.5.1.15 | g.26676.CDS.1672 or g.26676.CDS.1091 | -
L-aspartase | L-aspartate => Fumarate + Ammonium | cytosol | 4.3.1.1 | 435830.3.peg.1407 | -
Aspartate Transaminase | 2-Oxoglutarate + L-aspartate <=> L-glutamate + Oxaloacetate | cytosol | 2.6.1.1 | 435830.3.868.peg | -
L-Asparagine Amidohydrolase / Cyanoamino Acid Metabolism / Nitrogen Metabolism Ec:3.5.1.1 Ec:3.5.1.38 | L-asparagine + Water => L-aspartate + Ammonium | cytosol | 3.5.1.38 | 435830.3.1424_15.peg | -

Genes: 435830.3.1522.peg, 435830.3.1209_25.peg, 435830.3.peg.1407, 435830.3.868.peg, g.26676.CDS.1672, g.26676.CDS.1091, 435830.3.1424_15.peg

Subsystem: Alanine and aspartate metabolism